Purine nucleoside salvage in Talaromyces islandicus

Class: Purine metabolism. Proteins placed by automatic annotation (unreviewed entries).

Member: purine-nucleoside phosphorylase (EC 2.4.2.1). Genes: PISL3812_05783 (A0A0U1LZN7)
  a purine D-ribonucleoside + phosphate = a purine nucleobase + alpha-D-ribose 1-phosphate [RHEA:19805]
